RNA biosynthesis > RNA polymerase II-dependent transcription > transcription co-activation > MEDIATOR complex > middle module > component MED21
Solanum tuberosum, MapMan bin assignment (PLAZA 5.0)

Identifier: 15.3.4.4.2.5
Parent bin: RNA biosynthesis > RNA polymerase II-dependent transcription > transcription co-activation > MEDIATOR complex > middle module

Genes assigned to this bin (1):
- LOC102592456 (mediator of RNA polymerase II transcription subunit 21)
